Organism: Halomonas daqiaonensis. Proteins placed by automatic annotation (unreviewed entries).

Member: phosphatidylglycerol--prolipoprotein diacylglyceryl transferase (EC 2.5.1.145). Genes: lgt (SAMN04488129_10423, A0A1H7JCJ3), lgt (SAMN04488129_106193, A0A1H7MBL6)
  L-cysteinyl-[prolipoprotein] + a 1,2-diacyl-sn-glycero-3-phospho-(1'-sn-glycerol) = an S-1,2-diacyl-sn-glyceryl-L-cysteinyl-[prolipoprotein] + sn-glycerol 1-phosphate + H(+) [RHEA:56712]

Pathway: lipoprotein biosynthesis (diacylglyceryl transfer) (protein modification) in Halomonas daqiaonensis.
